Phytohormone action > signalling peptides
Ananas comosus, MapMan bin assignment (PLAZA 5.0)

Identifier: 11.10
Parent bin: Phytohormone action
Child terms with annotated genes: Phytohormone action > signalling peptides > NCRP (non-cysteine-rich-peptide) category (63); Phytohormone action > signalling peptides > CRP (cysteine-rich-peptide) category (74)

Phytohormone action > signalling peptides > NCRP (non-cysteine-rich-peptide) category (63):
- Aco001295
- Aco001438
- Aco002263
- Aco003345
- Aco003637
- Aco003925
- Aco004348
- Aco004805
- Aco004969
- Aco004994
- Aco005465
- Aco006701
- Aco007770
- Aco007838
- Aco008595
- Aco009533
- Aco009838
- Aco010000
- Aco010354
- Aco010355
- Aco011392
- Aco012355
- Aco012395
- Aco012784
- Aco012800
- Aco013342
- Aco013773
- Aco013960
- Aco014168
- Aco014276
- Aco014277
- Aco014357
- Aco015446
- Aco016688
- Aco016884
- Aco017367
- Aco017756
- Aco018064
- Aco018077
- Aco018252
- Aco018759
- Aco019852
- Aco024149
- Aco026187
- Aco026242
- Aco026626
- Aco026948
- Aco026950
- Aco027462
- Aco029041
- Aco031156
- Aco031645
- LOC109703536 (MDIS1-interacting receptor like kinase 2)
- LOC109703550 (phytosulfokine receptor 1-like)
- LOC109706493 (probable LRR receptor-like serine/threonine-protein kinase At4g26540)
- LOC109707083 (receptor-like protein kinase 2)
- LOC109707838 (TPD1 protein homolog 1-like)
- LOC109712409 (phytosulfokine receptor 2)
- LOC109716005 (probable LRR receptor-like serine/threonine-protein kinase At4g26540)
- LOC109716079 (uncharacterized LOC109716079)
- LOC109716881 (protein FON2 SPARE1-like)
- LOC109717739 (uncharacterized LOC109717739)
- LOC109725954 (uncharacterized LOC109725954)

Phytohormone action > signalling peptides > CRP (cysteine-rich-peptide) category (74):
LOC109715364 Aco015815 Aco014714 Aco013360 Aco024757 LOC109720737 LOC109711222 LOC109718246 Aco000843 LOC109707800 LOC109708926 LOC109706454 Aco000979 Aco027355 LOC109716205 Aco017399 LOC109717734 Aco011225 Aco023274 Aco022208 Aco025094 LOC109711815 LOC109714698 Aco000098 LOC109706527
Aco001484 Aco000468 LOC109723018 Aco018669 LOC109719205 Aco024977 LOC109713100 LOC109725205 Aco029478 LOC109708496 LOC109710240 LOC109715383 Aco012534 LOC109717905 Aco002373 Aco007992 Aco025093 LOC109720763 Aco003581 LOC109711117 Aco009925 Aco003580 Aco005608 Aco005596 Aco000218
Aco027578 LOC109724504 LOC109712164 Aco016615 Aco015632 Aco027166 LOC109705927 LOC109728985 LOC109715025 LOC109716201 Aco028227 Aco014392 Aco002557 LOC109713327 Aco016113 Aco019207 Aco009155 LOC109722233 Aco014821 Aco004243 LOC109723335 Aco003193 Aco011224 Aco000980
